Organism: Linnemannia elongata AG-77. Proteins placed by automatic annotation (unreviewed entries).

Sub-pathway: AMP from IMP
Step 1 of 2: adenylosuccinate synthase (EC 6.3.4.4). Genes: K457DRAFT_519575 (A0A197JVI2), K457DRAFT_1810004 (A0A197JWG4)
  IMP + L-aspartate + GTP = N(6)-(1,2-dicarboxyethyl)-AMP + GDP + phosphate + 2 H(+) [RHEA:15753]
Step 2 of 2: adenylosuccinate lyase (EC 4.3.2.2). Genes: K457DRAFT_139446 (A0A197JT73)
  N(6)-(1,2-dicarboxyethyl)-AMP = fumarate + AMP [RHEA:16853]
  (2S)-2-[5-amino-1-(5-phospho-beta-D-ribosyl)imidazole-4-carboxamido]succinate = 5-amino-1-(5-phospho-beta-D-ribosyl)imidazole-4-carboxamide + fumarate [RHEA:23920]

Pathway: AMP biosynthesis via de novo pathway (purine metabolism) in Linnemannia elongata AG-77.
